kma (Kluyveromyces_marxianus-GEM): Inositol phosphate metabolism
Organism: Kluyveromyces marxianus
13 reactions and 17 genes.

- CDP-diacylglycerol + myo-inositol -> 1-phosphatidyl-1D-myo-inositol + CMP in the cytoplasm. R01802 C3 (CDP-diacylglycerol+myo-Inositol=>CMP+1-Phosphatidyl-D-myo-inositol), encoded by PIS1_KLMA_50434.
- 1-phosphatidyl-1D-myo-inositol + ATP -> 1-phosphatidyl-1D-myo-inositol 4-phosphate + ADP in the cytoplasm. R03361 C3 (ATP+1-Phosphatidyl-D-myo-inositol=>ADP+1-Phosphatidyl-1D-myo-inositol4-phosphate), encoded by LSB6_KLMA_30155 or PIK1_KLMA_10108 or STT4_KLMA_30314.
- 1-phosphatidyl-1D-myo-inositol 4-phosphate + ATP -> 1-phosphatidyl-D-myo-inositol 4,5-bisphosphate + ADP in the cytoplasm. R03469 C3 (ATP+1-Phosphatidyl-1D-myo-inositol4-phosphate=>ADP+1-Phosphatidyl-D-myo-inositol4,5-bisphosphate), encoded by MSS4_KLMA_50129.
- 1-phosphatidyl-D-myo-inositol 4,5-bisphosphate + H2O <-> 1,2-diacyl-sn-glycerol + 1D-myo-inositol 1,4,5-trisphosphate in the cytoplasm. R03435 C3 (1-Phosphatidyl-D-myo-inositol4,5-bisphosphate+H2O<=>D-myo-Inositol1,4,5-trisphosphate+1,2-Diacyl-sn-glycerol), encoded by KLMA_80017 or plc1_KLMA_80018.
- 1D-myo-inositol 1,4,5-trisphosphate + ATP <-> 1D-myo-inositol 1,4,5,6-tetrakisphosphate + ADP in the cytoplasm. R05800 C3 (ATP+D-myo-Inositol1,4,5-trisphosphate<=>ADP+1D-myo-Inositol1,4,5,6-tetrakisphosphate), encoded by ARG82_KLMA_50536.
- 1D-myo-inositol 1,4,5,6-tetrakisphosphate + ATP <-> ADP + myo-inositol 1,3,4,5,6-pentakisphosphate in the cytoplasm. R05801 C3 (ATP+1D-myo-Inositol1,4,5,6-tetrakisphosphate<=>ADP+1D-myo-Inositol1,3,4,5,6-pentakisphosphate), encoded by ARG82_KLMA_50536.
- 1-phosphatidyl-D-myo-inositol 4,5-bisphosphate + H2O -> 1-phosphatidyl-1D-myo-inositol 4-phosphate + phosphate in the cytoplasm. R04404 C3 (1-Phosphatidyl-D-myo-inositol4,5-bisphosphate+H2O=>1-Phosphatidyl-1D-myo-inositol4-phosphate+Orthophosphate), encoded by INP51_KLMA_50389 or INP53_KLMA_60227 or INP54_KLMA_60281.
- H2O + phosphatidylinositol-3,4,5-trisphosphate <-> 1-phosphatidyl-D-myo-inositol 4,5-bisphosphate + phosphate in the cytoplasm. R04513 C3 (Phosphatidylinositol-3,4,5-trisphosphate+H2O<=>1-Phosphatidyl-D-myo-inositol4,5-bisphosphate+Orthophosphate), encoded by TEP1_KLMA_60260.
- 1-phosphatidyl-1D-myo-inositol + ATP -> 1-phosphatidyl-1D-myo-inositol 3-phosphate + ADP in the cytoplasm. R03362 C3 (ATP+1-Phosphatidyl-D-myo-inositol=>ADP+1-Phosphatidyl-1D-myo-inositol3-phosphate), encoded by VPS34_KLMA_50575.
- 1-phosphatidyl-1D-myo-inositol 3-phosphate + H2O -> 1-phosphatidyl-1D-myo-inositol + phosphate in the cytoplasm. R03363 C3 (1-Phosphatidyl-1D-myo-inositol3-phosphate+H2O=>1-Phosphatidyl-D-myo-inositol+Orthophosphate), encoded by SAC1_KLMA_30028 or YMR1_KLMA_70102.
- 1-phosphatidyl-1D-myo-inositol 3-phosphate + ATP <-> 1-phosphatidyl-1D-myo-inositol 3,5-bisphosphate + ADP in the cytoplasm. R05802 C3 (ATP+1-Phosphatidyl-1D-myo-inositol3-phosphate<=>ADP+1-Phosphatidyl-1D-myo-inositol3,5-bisphosphate), encoded by FAB1_KLMA_20473.
- D-myo-inositol 1,3-bisphosphate + H2O -> 1D-myo-inositol 1-phosphate + phosphate in the cytoplasm. R03330 C3 (D-myo-Inositol1,3-bisphosphate+H2O=>Inositol1-phosphate+Orthophosphate), encoded by SAC1_KLMA_30028 or YMR1_KLMA_70102.
- ADP + myo-inositol hexakisphosphate -> ATP + myo-inositol 1,3,4,5,6-pentakisphosphate in the cytoplasm. R05202 C3 (Phyticacid+ADP=>1D-myo-Inositol1,3,4,5,6-pentakisphosphate+ATP), encoded by IPK1_KLMA_70370.

Genes: PIS1_KLMA_50434, SAC1_KLMA_30028, YMR1_KLMA_70102, LSB6_KLMA_30155, PIK1_KLMA_10108, STT4_KLMA_30314, VPS34_KLMA_50575, KLMA_80017, plc1_KLMA_80018, MSS4_KLMA_50129, INP51_KLMA_50389, INP53_KLMA_60227, INP54_KLMA_60281, TEP1_KLMA_60260, IPK1_KLMA_70370, ARG82_KLMA_50536, FAB1_KLMA_20473